Peptidoglycan biosynthesis in Pseudonocardia cypriaca

Class: Cell wall biogenesis. Proteins placed by automatic annotation (unreviewed entries).

Member: D-alanine--D-alanine ligase (EC 6.3.2.4). Genes: ddl (FB388_7455, A0A543FQ83), ddl (FB388_5137, A0A543FVN8), ddl (FB388_0138, A0A543G9Q7)
  2 D-alanine + ATP = D-alanyl-D-alanine + ADP + phosphate + H(+) [RHEA:11224]
Member: UDP-N-acetylmuramate dehydrogenase (EC 1.3.1.98). Genes: murB (FB388_6321, A0A543FZ22)
  UDP-N-acetyl-alpha-D-muramate + NADP(+) = UDP-N-acetyl-3-O-(1-carboxyvinyl)-alpha-D-glucosamine + NADPH + H(+) [RHEA:12248]
Member: glutamate racemase (EC 5.1.1.3). Genes: murI (FB388_5595, A0A543FWZ6)
  L-glutamate = D-glutamate [RHEA:12813]
Member: UDP-N-acetylmuramoyl-L-alanine--D-glutamate ligase (EC 6.3.2.9). Genes: murD (FB388_2000, A0A543GEX0)
  UDP-N-acetyl-alpha-D-muramoyl-L-alanine + D-glutamate + ATP = UDP-N-acetyl-alpha-D-muramoyl-L-alanyl-D-glutamate + ADP + phosphate + H(+) [RHEA:16429]
Member: UDP-N-acetylglucosamine 1-carboxyvinyltransferase (EC 2.5.1.7). Genes: murA (FB388_0265, A0A543GA06)
  phosphoenolpyruvate + UDP-N-acetyl-alpha-D-glucosamine = UDP-N-acetyl-3-O-(1-carboxyvinyl)-alpha-D-glucosamine + phosphate [RHEA:18681]
Member: UDP-N-acetylmuramate--L-alanine ligase (EC 6.3.2.8). Genes: murC (FB388_2003, A0A543GEX5)
  UDP-N-acetyl-alpha-D-muramate + L-alanine + ATP = UDP-N-acetyl-alpha-D-muramoyl-L-alanine + ADP + phosphate + H(+) [RHEA:23372]
Member: UDP-N-acetylmuramoyl-L-alanyl-D-glutamate--2,6-diaminopimelate ligase (EC 6.3.2.13). Genes: murE (FB388_1997, A0A543GF04)
  UDP-N-acetyl-alpha-D-muramoyl-L-alanyl-D-glutamate + meso-2,6-diaminopimelate + ATP = UDP-N-acetyl-alpha-D-muramoyl-L-alanyl-gamma-D-glutamyl-meso-2,6-diaminopimelate + ADP + phosphate + H(+) [RHEA:23676]
Member: UDP-N-acetylmuramoyl-tripeptide--D-alanyl-D-alanine ligase (EC 6.3.2.10). Genes: murF (FB388_1998, A0A543GEY1)
  D-alanyl-D-alanine + UDP-N-acetyl-alpha-D-muramoyl-L-alanyl-gamma-D-glutamyl-meso-2,6-diaminopimelate + ATP = UDP-N-acetyl-alpha-D-muramoyl-L-alanyl-gamma-D-glutamyl-meso-2,6-diaminopimeloyl-D-alanyl-D-alanine + ADP + phosphate + H(+) [RHEA:28374]
Member: phospho-N-acetylmuramoyl-pentapeptide-transferase (EC 2.7.8.13). Genes: mraY (FB388_1999, A0A543GEW9)
  UDP-N-acetyl-alpha-D-muramoyl-L-alanyl-gamma-D-glutamyl-meso-2,6-diaminopimeloyl-D-alanyl-D-alanine + di-trans,octa-cis-undecaprenyl phosphate = di-trans,octa-cis-undecaprenyl diphospho-N-acetyl-alpha-D-muramoyl-L-alanyl-D-glutamyl-meso-2,6-diaminopimeloyl-D-alanyl-D-alanine + UMP [RHEA:28386]
Member: undecaprenyldiphospho-muramoylpentapeptide beta-N-acetylglucosaminyltransferase (EC 2.4.1.227). Genes: murG (FB388_2002, A0A543GEW8)
  di-trans,octa-cis-undecaprenyl diphospho-N-acetyl-alpha-D-muramoyl-L-alanyl-D-glutamyl-meso-2,6-diaminopimeloyl-D-alanyl-D-alanine + UDP-N-acetyl-alpha-D-glucosamine = di-trans,octa-cis-undecaprenyl diphospho-[N-acetyl-alpha-D-glucosaminyl-(1->4)]-N-acetyl-alpha-D-muramoyl-L-alanyl-D-glutamyl-meso-2,6-diaminopimeloyl-D-alanyl-D-alanine + UDP + H(+) [RHEA:31227]
Other members. Genes: FB388_6110 (A0A543FYD9), FB388_6320 (A0A543FZ10), FB388_6405 (A0A543FZ86), FB388_2698 (A0A543GGU4), FB388_3008 (A0A543GHP9)
